Organism: Halorubrum cibi. Proteins placed by automatic annotation (unreviewed entries).

Sub-pathway: thiamine phosphate from 4-amino-2-methyl-5-diphosphomethylpyrimidine and 4-methyl-5-(2-phosphoethyl)-thiazole
Step 1 of 1: thiamine phosphate synthase (EC 2.5.1.3). Genes: thiE (SAMN06264867_11063, A0A521EET0)
  2-(2-carboxy-4-methylthiazol-5-yl)ethyl phosphate + 4-amino-2-methyl-5-(diphosphooxymethyl)pyrimidine + 2 H(+) = thiamine phosphate + CO2 + diphosphate [RHEA:47848]
  2-[(2R,5Z)-2-carboxy-4-methylthiazol-5(2H)-ylidene]ethyl phosphate + 4-amino-2-methyl-5-(diphosphooxymethyl)pyrimidine + 2 H(+) = thiamine phosphate + CO2 + diphosphate [RHEA:47844]
  4-methyl-5-(2-phosphooxyethyl)-thiazole + 4-amino-2-methyl-5-(diphosphooxymethyl)pyrimidine + H(+) = thiamine phosphate + diphosphate [RHEA:22328]

Sub-pathway: thiamine diphosphate from thiamine phosphate
Step 1 of 1: thiamine-phosphate kinase (EC 2.7.4.16). Genes: thiL (SAMN06264867_110115, A0A521EFH2)
  thiamine phosphate + ATP = thiamine diphosphate + ADP [RHEA:15913]

Not placed at a step:
Member: sulfide-dependent adenosine diphosphate thiazole synthase (EC 2.4.2.59). Genes: thi4 (SAMN06264867_108128, A0A521DXP8)
  hydrogen sulfide + glycine + NAD(+) = ADP-5-ethyl-4-methylthiazole-2-carboxylate + nicotinamide + 3 H2O + H(+) [RHEA:55704]

Pathway: thiamine diphosphate biosynthesis (cofactor biosynthesis) in Halorubrum cibi.
